pyrimidine ribonucleotides interconversion

Organism: Amborella trichopoda
Source: AmborellaCyc enzyme list, placed on PMN pathways by enzyme name (computationally predicted pathway/genome database)

Reactions in order:
1. 2 H2O + UTP => 2 H+ + 2 phosphate + UMP (EC 3.6.1.5; RXN-12199)
   no enzyme is linked to this step in the database
   follows step 5
2. UDP + H2O => phosphate + UMP + H+ (EC 3.6.1.6; RXN-12197)
   no enzyme is linked to this step in the database
   follows step 3
3. ATP + UMP => ADP + UDP (EC 2.7.4.22, 2.7.4.14; RXN-12002)
   enzyme: UMP kinase, encoded by V1.0_SCAFFOLD00106.6, V1.0_SCAFFOLD00110.114, V1.0_SCAFFOLD00030.90, V1.0_SCAFFOLD00006.18, V1.0_SCAFFOLD00006.20, V1.0_SCAFFOLD00006.275
   follows step 1
4. H2O + UTP => H+ + phosphate + UDP (EC 3.6.1.15; RXN-12196)
   no enzyme is linked to this step in the database
   follows step 5
5. ATP + UDP => ADP + UTP (EC 2.7.4.6; UDPKIN-RXN)
   no enzyme is linked to this step in the database
   follows step 3
6. ATP + UTP + L-glutamine + H2O => 2 H+ + ADP + phosphate + CTP + L-glutamate (EC 6.3.4.2; CTPSYN-RXN)
   enzyme: CTP synthetase, encoded by V1.0_SCAFFOLD00068.182, V1.0_SCAFFOLD00057.51
7. H2O + CTP => H+ + phosphate + CDP (EC 3.6.1.15; RXN-12195)
   no enzyme is linked to this step in the database
8. ADP + CTP => ATP + CDP (EC 2.7.4.6; CDPKIN-RXN)
   no enzyme is linked to this step in the database
   follows step 6
9. CDP + H2O => phosphate + CMP + H+ (EC 3.6.1.6; RXN-12198)
   no enzyme is linked to this step in the database
   follows step 7, 11
10. 2 H2O + CTP => 2 H+ + 2 phosphate + CMP (EC 3.6.1.5; RXN-12200)
   no enzyme is linked to this step in the database
   follows step 6
11. ATP + CMP <=> ADP + CDP (EC 2.7.4.14, 2.7.4.25; RXN-11832)
   enzyme: CMP kinase, encoded by V1.0_SCAFFOLD00106.6, V1.0_SCAFFOLD00110.114, V1.0_SCAFFOLD00006.18, V1.0_SCAFFOLD00006.20
   follows step 9

Genes (8): V1.0_SCAFFOLD00106.6, V1.0_SCAFFOLD00110.114, V1.0_SCAFFOLD00030.90, V1.0_SCAFFOLD00006.18, V1.0_SCAFFOLD00006.20, V1.0_SCAFFOLD00006.275, V1.0_SCAFFOLD00068.182, V1.0_SCAFFOLD00057.51

Identifier: PWY-5687
Synonyms: pyrimidine biosynthesis
Pathway class: Pyrimidine Nucleotide Biosynthesis
Linked pathways: UMP -> UMP biosynthesis I

Summary (from the reference record of this pathway):
General Background Pyrimidine and purine nucleotides represent fundamental compounds central to both primary metabolism and many aspects of secondary plant metabolism. Involved in many cellular processes, pyrimidines are considered of vital importance for growth, development and reproduction [PMID 16669783, 9576794]. The de novo biosynthesis of pyrimidine ribonucleotides gives rise to uridine-5'-phosphate (UMP) from which all other pyrimidines within the cell are derived. Further phosphotransfer and nucleotide modification reactions (illustrated in this pathway) convert the monophosphate to diphosphate and triphosphate nucleotides. UDP is of special importance as it serves as a glycosyl carrier in a plethora of reactions involved in many primary and secondary metabolism pathways. About This Pathway The pyrimidine nucleotide metabolism enclosing phosphotransfer and nucleotide modification routes appears to connect to a network of interacting metabolic pathways involved in growth and development which is not well understood [PMID 15561724]. The first enzyme of the pathway, uridylate kinase, catalyzes the phosphorylation of UMP to form UDP. The enzyme from plants catalyzes both the formation of UDP and CDP from their corresponding monophosphates, and was thus named UMP/CMP kinase [PMID 15604701]. The conserved glycine-rich sequence GGPG(S/A)GK, a hallmark for all eukaryotic monophosphokinases [PMID 17143579], has been found of significant importance for ATP binding and enzyme catalysis [PMID 1303803]. The next enzyme in the pathway, nucleoside diphosphate kinase (NDK), catalyzes a reaction in which the terminal phosphate of a nucleoside-triphosphate is transferred to a nucleoside-diphosphate - in this case, the transfer of a phosphate from ATP to UDP, forming UTP. The enzyme has a broad substrate specificity, and is involved in the biosynthesis of several nucleoside-triphosphates, including formation of CTP from CDP. In Arabidopsis thaliana the enzyme is encoded by a small gene family and has been demonstrated to mediate polar auxin transport in plants [PMID 15927941] and interact with other proteins conferring stress tolerance [PMID 12506203]. Interconversion between thymidine and cytidine nucleosides is made possible by the glutamine (or ammonia)-dependnet enzyme CTP synthetase.
